Organism: Sakesphorus luctuosus. Proteins placed by automatic annotation (unreviewed entries).

Sub-pathway: dUMP from dCTP (dUTP route)
Step 2 of 2: dUTP diphosphatase (EC 3.6.1.23). Genes: Dut (SAKLUC_R11031, A0A7K8YZL4)
  dUTP + H2O = dUMP + diphosphate + H(+) [RHEA:10248]

Pathway: dUMP biosynthesis (pyrimidine metabolism) in Sakesphorus luctuosus.
